# Citrate cycle (TCA cycle) - Schaalia turicensis
KEGG pathway stuc00020
Organism: Schaalia turicensis (Prokaryotes > Bacteria > Actinomycetota > Schaalia)
Derived from the reference map by orthology, which does not show that the pathway is active here.
Class: Metabolism > Carbohydrate metabolism

The citrate cycle (TCA cycle, Krebs cycle) is an important aerobic pathway for the final steps of the oxidation of carbohydrates and fatty acids. The cycle starts with acetyl-CoA, the activated form of acetate, derived from glycolysis and pyruvate oxidation for carbohydrates and from beta oxidation of fatty acids. The two-carbon acetyl group in acetyl-CoA is transferred to the four-carbon compound of oxaloacetate to form the six-carbon compound of citrate. In a series of reactions two carbons in citrate are oxidized to CO2 and the reaction pathway supplies NADH for use in the oxidative phosphorylation and other metabolic processes. The pathway also supplies important precursor metabolites including 2-oxoglutarate. At the end of the cycle the remaining four-carbon part is transformed back to oxaloacetate. According to the genome sequence data, many organisms seem to lack genes for the full cycle, but contain genes for specific segments.

## Citrate cycle (TCA cycle, Krebs cycle) (module M00009, complete in this genome)
1) Acetyl-CoA + Oxaloacetate <=> Citrate. Citrate + CoA <=> Acetyl-CoA + H2O + Oxaloacetate (R00351, EC 2.3.3.1). Catalysed by citrate synthase: G5S47_05905.
2) Citrate <=> Isocitrate. Citrate <=> cis-Aconitate + H2O (R01325, EC 4.2.1.3). Catalysed by aconitate hydratase: acnA (G5S47_03245). Then: Isocitrate <=> cis-Aconitate + H2O (R01900, EC 4.2.1.3). Catalysed by aconitate hydratase: acnA. Alternatively: Citrate <=> Isocitrate (R01324, EC 4.2.1.3). Catalysed by aconitate hydratase: acnA.
3) Isocitrate => 2-Oxoglutarate. Isocitrate + NADP+ <=> Oxalosuccinate + NADPH + H+ (R01899, EC 1.1.1.42). Catalysed by isocitrate dehydrogenase: G5S47_06110. Then: Oxalosuccinate <=> 2-Oxoglutarate + CO2 (R00268, EC 1.1.1.42). Catalysed by isocitrate dehydrogenase: G5S47_06110. Alternatively: Isocitrate + NADP+ <=> 2-Oxoglutarate + CO2 + NADPH + H+ (R00267, EC 1.1.1.42). Catalysed by isocitrate dehydrogenase: G5S47_06110.
4) 2-Oxoglutarate + Enzyme N6-(lipoyl)lysine => [Dihydrolipoyllysine-residue succinyltransferase] S-succinyldihydrolipoyllysine. 2-Oxoglutarate + Thiamin diphosphate <=> 3-Carboxy-1-hydroxypropyl-ThPP + CO2 (R00621, EC 1.2.4.2). Catalysed by multifunctional 2-oxoglutarate metabolism enzyme: G5S47_02350. Then: 3-Carboxy-1-hydroxypropyl-ThPP + Enzyme N6-(lipoyl)lysine <=> [Dihydrolipoyllysine-residue succinyltransferase] S-succinyldihydrolipoyllysine + Thiamin diphosphate (R03316, EC 1.2.4.2). Catalysed by multifunctional 2-oxoglutarate metabolism enzyme: G5S47_02350. Alternatively: 2-Oxoglutarate + Enzyme N6-(lipoyl)lysine <=> [Dihydrolipoyllysine-residue succinyltransferase] S-succinyldihydrolipoyllysine + CO2 (R01700, EC 1.2.4.2). Catalysed by multifunctional 2-oxoglutarate metabolism enzyme: G5S47_02350.
5) [Dihydrolipoyllysine-residue succinyltransferase] S-succinyldihydrolipoyllysine <=> Succinyl-CoA + Enzyme N6-(dihydrolipoyl)lysine. Succinyl-CoA + Enzyme N6-(dihydrolipoyl)lysine <=> CoA + [Dihydrolipoyllysine-residue succinyltransferase] S-succinyldihydrolipoyllysine (R02570, EC 2.3.1.61). Catalysed by multifunctional 2-oxoglutarate metabolism enzyme: G5S47_02350.
6) Enzyme N6-(dihydrolipoyl)lysine <=> Enzyme N6-(lipoyl)lysine. Enzyme N6-(dihydrolipoyl)lysine + NAD+ <=> Enzyme N6-(lipoyl)lysine + NADH + H+ (R07618, EC 1.8.1.4). Catalysed by dihydrolipoyl dehydrogenase: lpdA (G5S47_06765).
7) Succinyl-CoA <=> Succinate. ATP + Succinate + CoA <=> ADP + Orthophosphate + Succinyl-CoA (R00405, EC 6.2.1.5). Catalysed by succinyl-CoA synthetase alpha subunit: sucD (G5S47_06635); succinyl-CoA synthetase beta subunit: sucC (G5S47_06640).
8) Succinate <=> Fumarate. Quinone + Succinate <=> Hydroquinone + Fumarate (R02164, EC 1.3.5.1). Catalysed by succinate dehydrogenase flavoprotein subunit: G5S47_06240; succinate dehydrogenase iron-sulfur subunit: G5S47_06235; succinate dehydrogenase cytochrome b subunit: G5S47_06245.
9) Fumarate <=> (S)-Malate. (S)-Malate <=> Fumarate + H2O (R01082, EC 4.2.1.2). Catalysed by fumarate hydratase, class I: G5S47_06150; fumarate hydratase, class II: fumC (G5S47_02040).
10) (S)-Malate <=> Oxaloacetate. (S)-Malate + NAD+ <=> Oxaloacetate + NADH + H+ (R00342, EC 1.1.1.37). Catalysed by malate dehydrogenase: G5S47_06085.

## Pyruvate oxidation, pyruvate => acetyl-CoA (module M00307, complete in this genome)
1) Pyruvate + Thiamin diphosphate => 2-(alpha-Hydroxyethyl)thiamine diphosphate. Pyruvate + Thiamin diphosphate <=> 2-(alpha-Hydroxyethyl)thiamine diphosphate + CO2 (R00014, EC 1.2.4.1). Catalysed by pyruvate dehydrogenase E1 component: aceE (G5S47_04425).
2) 2-(alpha-Hydroxyethyl)thiamine diphosphate + Enzyme N6-(lipoyl)lysine <=> [Dihydrolipoyllysine-residue acetyltransferase] S-acetyldihydrolipoyllysine + Thiamin diphosphate (R03270, EC 1.2.4.1). Catalysed by pyruvate dehydrogenase E1 component: aceE.
3) [Dihydrolipoyllysine-residue acetyltransferase] S-acetyldihydrolipoyllysine <=> Acetyl-CoA + Enzyme N6-(dihydrolipoyl)lysine. Acetyl-CoA + Enzyme N6-(dihydrolipoyl)lysine <=> CoA + [Dihydrolipoyllysine-residue acetyltransferase] S-acetyldihydrolipoyllysine (R02569, EC 2.3.1.12). Catalysed by pyruvate dehydrogenase E2 component (dihydrolipoyllysine-residue acetyltransferase): sucB (G5S47_03450), G5S47_06770.
* Alternative to steps 1-3: Pyruvate => Acetyl-CoA. Pyruvate + CoA + NAD+ <=> Acetyl-CoA + CO2 + NADH + H+ (R00209, EC 1.2.1.104). Catalysed by pyruvate dehydrogenase E1 component: aceE; dihydrolipoyl dehydrogenase: lpdA; pyruvate dehydrogenase E2 component (dihydrolipoyllysine-residue acetyltransferase): sucB, G5S47_06770. Alternatively: 2 Reduced ferredoxin + Acetyl-CoA + CO2 + 2 H+ <=> 2 Oxidized ferredoxin + Pyruvate + CoA (R01196, EC 1.2.7.1). Catalysed by pyruvate ferredoxin oxidoreductase alpha subunit: porA (G5S47_07970); pyruvate ferredoxin oxidoreductase beta subunit: G5S47_07975; pyruvate ferredoxin oxidoreductase gamma subunit: G5S47_07965.
4) Enzyme N6-(dihydrolipoyl)lysine <=> Enzyme N6-(lipoyl)lysine. Reaction R07618 (lpdA), as in step 6 of module M00009.

## Further reactions
* Oxaloacetate => Phosphoenolpyruvate. GTP + Oxaloacetate <=> GDP + Phosphoenolpyruvate + CO2 (R00431, EC 4.1.1.32). Catalysed by phosphoenolpyruvate carboxykinase (GTP): G5S47_03855, G5S47_07220, G5S47_07250.
* Oxaloacetate => Phosphoenolpyruvate. ITP + Oxaloacetate <=> IDP + Phosphoenolpyruvate + CO2 (R00726, EC 4.1.1.32). Catalysed by phosphoenolpyruvate carboxykinase (GTP): G5S47_03855, G5S47_07220, G5S47_07250.

## Modules complete in this genome
* Citrate cycle, first carbon oxidation, oxaloacetate => 2-oxoglutarate (M00010)
* Citrate cycle, second carbon oxidation, 2-oxoglutarate => oxaloacetate (M00011)
* Citrate cycle (TCA cycle, Krebs cycle) (M00009)
* Pyruvate oxidation, pyruvate => acetyl-CoA (M00307)
